One subsystem of EMBL GEMs Mycobacterium acapulcensis CSURP1424, a genome-scale metabolic model of Mycobacterium acapulcensis CSURP1424: 4 reactions and 6 genes.
The model file names no subsystems; reactions are grouped by the subsystem or pathway that their identifiers have in BiGG, VMH, KEGG or MetaCyc, so a group may be only a fragment of its pathway.

1. Glycolate oxidase, EC 1.1.3.15
   Glycolate + O2 -> Glyoxylate + Hydrogen peroxide  (cytosol)
   Genes: WP_066809962.1 or WP_082693809.1

2. Glyoxylate oxidase
   Glyoxylate + H2O + Nicotinamide adenine dinucleotide -> 2 H+ + Nicotinamide adenine dinucleotide - reduced + Oxalate  (cytosol)
   Genes: WP_064418014.1 or WP_066810694.1 or WP_066810746.1

3. Serine-glyoxilate aminotransferase, EC 2.6.1.45
   Glyoxylate + L-Serine <-> Glycine + Hydroxypyruvate  (cytosol)

4. Glycine oxidase, EC 1.4.3.19, 1.4.3.3
   Glycine + H2O + O2 -> Glyoxylate + Hydrogen peroxide + Ammonium  (cytosol)
   Genes: WP_083997742.1

Subsystem: Glyoxylate and dicarboxylate metabolism